Organism: Salvia bowleyana
Source: MapMan bin assignment (PLAZA 5.0)

Genes assigned to this bin (2):
- SalBow1G4213
- SalBow1G5824

MapMan bin: RNA biosynthesis > RNA polymerase II-dependent transcription > transcription initiation > TFIIh basal transcription factor complex > core module > component SSL2/XPB
Identifier: 15.3.3.5.1.3
Parent bin: RNA biosynthesis > RNA polymerase II-dependent transcription > transcription initiation > TFIIh basal transcription factor complex > core module
